Organism: Fusarium mangiferae. Proteins placed by automatic annotation (unreviewed entries).

Member: ribonucleoside-diphosphate reductase (EC 1.17.4.1). Genes: FMAN_05843 (A0A1L7SK94)
  a 2'-deoxyribonucleoside 5'-diphosphate + [thioredoxin]-disulfide + H2O = a ribonucleoside 5'-diphosphate + [thioredoxin]-dithiol [RHEA:23252]

Pathway: DNA replication (genetic information processing) in Fusarium mangiferae.
